Organism: Eubacterium ventriosum. Proteins placed by automatic annotation (unreviewed entries).

Sub-pathway: 4-methyl-5-(2-phosphoethyl)-thiazole from 5-(2-hydroxyethyl)-4-methylthiazole
Step 1 of 1: hydroxyethylthiazole kinase (EC 2.7.1.50). Genes: thiM (DW944_08695, A0A413R6R8)
  5-(2-hydroxyethyl)-4-methylthiazole + ATP = 4-methyl-5-(2-phosphooxyethyl)-thiazole + ADP + H(+) [RHEA:24212]

Sub-pathway: thiamine phosphate from 4-amino-2-methyl-5-diphosphomethylpyrimidine and 4-methyl-5-(2-phosphoethyl)-thiazole
Step 1 of 1: thiamine phosphate synthase (EC 2.5.1.3). Genes: thiE (DW944_08690, A0A413R6T1)
  2-[(2R,5Z)-2-carboxy-4-methylthiazol-5(2H)-ylidene]ethyl phosphate + 4-amino-2-methyl-5-(diphosphooxymethyl)pyrimidine + 2 H(+) = thiamine phosphate + CO2 + diphosphate [RHEA:47844]
  4-methyl-5-(2-phosphooxyethyl)-thiazole + 4-amino-2-methyl-5-(diphosphooxymethyl)pyrimidine + H(+) = thiamine phosphate + diphosphate [RHEA:22328]
  2-(2-carboxy-4-methylthiazol-5-yl)ethyl phosphate + 4-amino-2-methyl-5-(diphosphooxymethyl)pyrimidine + 2 H(+) = thiamine phosphate + CO2 + diphosphate [RHEA:47848]

Not placed at a step:
Member: tRNA uracil 4-sulfurtransferase (EC 2.8.1.4). Genes: thiI (DW944_06335, A0A413R8T2)
  [ThiI sulfur-carrier protein]-S-sulfanyl-L-cysteine + a uridine in tRNA + 2 reduced [2Fe-2S]-[ferredoxin] + ATP + H(+) = [ThiI sulfur-carrier protein]-L-cysteine + a 4-thiouridine in tRNA + 2 oxidized [2Fe-2S]-[ferredoxin] + AMP + diphosphate [RHEA:24176]
  [ThiS sulfur-carrier protein]-C-terminal Gly-Gly-AMP + S-sulfanyl-L-cysteinyl-[cysteine desulfurase] + AH2 = [ThiS sulfur-carrier protein]-C-terminal-Gly-aminoethanethioate + L-cysteinyl-[cysteine desulfurase] + A + AMP + 2 H(+) [RHEA:43340]

Pathway: thiamine diphosphate biosynthesis (cofactor biosynthesis) in Eubacterium ventriosum.
